Biotin metabolism - Thermoanaerobacter sp. X514
KEGG pathway tex00780
Organism: Thermoanaerobacter sp. X514 (Prokaryotes > Bacteria > Clostridia > Thermoanaerobacter)
The steps and any description are KEGG's general ones. This genome's genes are matched to them by orthology.
Class: Metabolism > Metabolism of cofactors and vitamins

Biotin (vitamin H or vitamin B7) is the essential cofactor of biotin-dependent carboxylases, such as pyruvate carboxylase and acetyl-CoA carboxylase. Mammals cannot synthesize biotin, while in bacteria, fungi, and plants it is synthesized from pimelate thioester through different pathways. In E. coli and many organisms, pimelate thioester is derived from malonyl-ACP. The pathway starts with the methylation to malonyl-ACP methyl ester, followed by the fatty acid chain elongation cycle to form pimeloyl-ACP methyl ester, which is then demethylated to form pimeloyl-ACP. Pimeloyl-ACP is converted to biotin through the final four steps in the biotin bicyclic ring assembly, which are conserved among biotin-producing organisms. In B. subtilis, biotin is derived from pimeloyl-ACP formed by oxidative cleavage of long-chain acyl-ACPs. Some bacteria synthesize biotin from pimeloyl-CoA derived from pimelate. Biotin is covalently attached to biotin-dependent carboxylase by biotin protein ligase, also known as holocarboxylase synthase in mammals, to form an active holocarboxylase. After degradation of the biotinylated carboxylase into biocytin, it is further degraded by biotinidase to release free biotin, which is recycled in holocarboxylase synthesis. Biotin is catabolized by beta-oxidation of the valeric acid side chain or oxidation of sulfur in the heterocyclic ring.

Pimeloyl-ACP biosynthesis, BioC-BioH pathway, malonyl-ACP => pimeloyl-ACP (module M00572, partly present)
(1) Malonyl-[acyl-carrier protein] => Malonyl-[acp] methyl ester. Reaction R09543. No gene is listed for this step.
(2) Malonyl-[acp] methyl ester => 3-Ketoglutaryl-[acp] methyl ester. Malonyl-[acp] methyl ester + Malonyl-[acyl-carrier protein] <=> 3-Ketoglutaryl-[acp] methyl ester + CO2 + Acyl-carrier protein (R10115, EC 2.3.1.179). Catalysed by 3-oxoacyl-[acyl-carrier-protein] synthase II: Teth514_1721.
(3) 3-Ketoglutaryl-[acp] methyl ester => 3-Hydroxyglutaryl-[acp] methyl ester. 3-Ketoglutaryl-[acp] methyl ester + NADPH + H+ <=> 3-Hydroxyglutaryl-[acp] methyl ester + NADP+ (R10116, EC 1.1.1.100). Catalysed by 3-oxoacyl-[acyl-carrier protein] reductase: Teth514_1723, Teth514_1808.
(4) 3-Hydroxyglutaryl-[acp] methyl ester => Enoylglutaryl-[acp] methyl ester. 3-Hydroxyglutaryl-[acp] methyl ester <=> Enoylglutaryl-[acp] methyl ester + H2O (R10117, EC 4.2.1.59). Catalysed by 3-hydroxyacyl-[acyl-carrier-protein] dehydratase: Teth514_0113.
(5) Enoylglutaryl-[acp] methyl ester => Glutaryl-[acp] methyl ester. Reaction R10118. No gene is listed for this step.
(6) Glutaryl-[acp] methyl ester => 3-Ketopimeloyl-[acp] methyl ester. Glutaryl-[acp] methyl ester + Malonyl-[acyl-carrier protein] <=> 3-Ketopimeloyl-[acp] methyl ester + CO2 + Acyl-carrier protein (R10119, EC 2.3.1.179). Catalysed by 3-oxoacyl-[acyl-carrier-protein] synthase II: Teth514_1721.
(7) 3-Ketopimeloyl-[acp] methyl ester => 3-Hydroxypimeloyl-[acp] methyl ester. 3-Ketopimeloyl-[acp] methyl ester + NADPH + H+ <=> 3-Hydroxypimeloyl-[acp] methyl ester + NADP+ (R10120, EC 1.1.1.100). Catalysed by 3-oxoacyl-[acyl-carrier protein] reductase: Teth514_1723, Teth514_1808.
(8) 3-Hydroxypimeloyl-[acp] methyl ester => Enoylpimeloyl-[acp] methyl ester. 3-Hydroxypimeloyl-[acp] methyl ester <=> Enoylpimeloyl-[acp] methyl ester + H2O (R10121, EC 4.2.1.59). Catalysed by 3-hydroxyacyl-[acyl-carrier-protein] dehydratase: Teth514_0113.
(9) Enoylpimeloyl-[acp] methyl ester => Pimeloyl-[acyl-carrier protein] methyl ester. Reaction R10122. No gene is listed for this step.
(10) Pimeloyl-[acyl-carrier protein] methyl ester => Pimeloyl-[acyl-carrier protein]. Reaction R09725. No gene is listed for this step.

Further reactions
Dethiobiotin => Biotin. Dethiobiotin + Sulfur donor + 2 S-Adenosyl-L-methionine + 2 e- + 2 H+ <=> Biotin + 2 L-Methionine + 2 5'-Deoxyadenosine (R01078, EC 2.8.1.6). Catalysed by biotin synthase: Teth514_0563, Teth514_1130.
Biotin => Biotinyl-5'-AMP. ATP + Biotin <=> Diphosphate + Biotinyl-5'-AMP (R01074, EC 6.3.4.15). Catalysed by BirA family transcriptional regulator, biotin operon repressor / biotin---[acetyl-CoA-carboxylase] ligase: Teth514_1058.
Biotinyl-5'-AMP => Holo-[carboxylase]. Biotinyl-5'-AMP + Apo-[carboxylase] <=> AMP + Holo-[carboxylase] (R05145, EC 6.3.4.15). Catalysed by BirA family transcriptional regulator, biotin operon repressor / biotin---[acetyl-CoA-carboxylase] ligase: Teth514_1058.

Compounds on the reference map, across all species
L-Lysine; Urea; Biotin; Acyl-[acyl-carrier protein]; 7,8-Diaminononanoate; Pimeloyl-CoA; 8-Amino-7-oxononanoate; Malonyl-[acyl-carrier protein]; Biotinyl-CoA; Dethiobiotin; Pimelate; Biocytin; Biotinyl-5'-AMP; Holo-[carboxylase]; Malonyl-[acp] methyl ester; Pimeloyl-[acyl-carrier protein]; Pimeloyl-[acyl-carrier protein] methyl ester; 3-Ketoglutaryl-[acp] methyl ester; 3-Hydroxyglutaryl-[acp] methyl ester; Enoylglutaryl-[acp] methyl ester; Glutaryl-[acp] methyl ester; 3-Ketopimeloyl-[acp] methyl ester; 3-Hydroxypimeloyl-[acp] methyl ester; Enoylpimeloyl-[acp] methyl ester; Bisnorbiotin; Tetranorbiotin; Biotin sulfoxide; Biotin sulfone
